# Thiamine metabolism - Leucoraja erinaceus (little skate)
KEGG pathway leri00730
Organism: Leucoraja erinaceus (little skate) (Eukaryotes > Animals > other Vertebrates > Cartilaginous fishes)
The steps and any description are KEGG's general ones. This genome's genes are matched to them by orthology.
Class: Metabolism > Metabolism of cofactors and vitamins

Reactions
Thiamin monophosphate => Thiamine. Thiamin monophosphate + H2O <=> Thiamine + Orthophosphate (R02135, EC 3.1.3.1, 3.1.3.2). Catalysed by alkaline phosphatase: 129703609, alpl (129711639); low molecular weight phosphotyrosine protein phosphatase: acp1 (129697042).
Thiamine => Thiamin diphosphate. ATP + Thiamine <=> AMP + Thiamin diphosphate (R00619, EC 2.7.6.2). Catalysed by thiamine pyrophosphokinase: tpk1 (129710153).
Thiamin diphosphate => Thiamin monophosphate. Thiamin diphosphate + H2O <=> Thiamin monophosphate + Orthophosphate (R00615, EC 3.6.1.15). Catalysed by nucleoside-triphosphatase: ntpcr (129697006).
Thiamin triphosphate => Thiamin diphosphate. Thiamin triphosphate + H2O <=> Thiamin diphosphate + Orthophosphate (R00618, EC 3.6.1.28). Catalysed by thiamine-triphosphatase: thtpa (129716218).
Thiamin diphosphate => Thiamin triphosphate. Thiamin diphosphate + ADP <=> Thiamin triphosphate + AMP (R11319, EC 2.7.4.3). Catalysed by adenylate kinase: ak5 (129701304), ak2 (129709788), ak7b (129700024), ak8 (129711952), 129711990, ak4 (129701094), 129714523.
[Enzyme]-cysteine + L-Cysteine => [Enzyme]-S-sulfanylcysteine. [Enzyme]-cysteine + L-Cysteine <=> [Enzyme]-S-sulfanylcysteine + L-Alanine (R07460, EC 2.8.1.7). Catalysed by cysteine desulfurase: nfs1 (129707321).

Compounds on the reference map, across all species
NAD+; Pyridoxal phosphate; Pyruvate; Glycine; Thiamin diphosphate; L-Tyrosine; L-Cysteine; D-Glyceraldehyde 3-phosphate; Thiamine; Thiamin monophosphate; 4-Amino-5-hydroxymethyl-2-methylpyrimidine; Thiamine acetic acid; Thiamin triphosphate; Aminoimidazole ribotide; 5-(2-Hydroxyethyl)-4-methylthiazole; 4-Methyl-5-(2-phosphooxyethyl)thiazole; 4-Amino-2-methyl-5-(phosphooxymethyl)pyrimidine; 4-Amino-5-hydroxymethyl-2-methylpyrimidine diphosphate; Thiamine aldehyde; 1-Deoxy-D-xylulose 5-phosphate; Iminoglycine; Sulfur-carrier protein; [Enzyme]-cysteine; [Enzyme]-S-sulfanylcysteine; Adenylyl-[sulfur-carrier protein]; Thiocarboxy-[sulfur-carrier protein]; N-Formyl-4-amino-5-aminomethyl-2-methylpyrimidine; 2-[(2R,5Z)-2-Carboxy-4-methylthiazol-5(2H)-ylidene]ethyl phosphate; 2-(2-Carboxy-4-methylthiazol-5-yl)ethyl phosphate; 4-Amino-5-aminomethyl-2-methylpyrimidine; ADP-5-ethyl-4-methylthiazole-2-carboxylate

Related pathways
Glycolysis / Gluconeogenesis; Purine metabolism; Glycine, serine and threonine metabolism; Cysteine and methionine metabolism; Phenylalanine, tyrosine and tryptophan biosynthesis; Vitamin B6 metabolism
